A KEGG organism pathway
Organism: Bacillus halotolerans (Prokaryotes > Bacteria > Bacilli > Bacillus)
The steps and any description are KEGG's general ones. This genome's genes are matched to them by orthology.
Only part of this genome's gene assignments is listed here.

## Reactions
  Malonyl-CoA + Acyl-carrier protein => Malonyl-[acyl-carrier protein]. Malonyl-CoA + Acyl-carrier protein <=> CoA + Malonyl-[acyl-carrier protein] (R01626, EC 2.3.1.39). Catalysed by [acyl-carrier-protein] S-malonyltransferase: fabD (DIC78_01440).

This pathway is Mycolic acid biosynthesis - Bacillus halotolerans.
KEGG pathway bht00074
Class: Metabolism > Lipid metabolism

Mycolic acids are alpha-alkyl, beta-hydroxy long-chain fatty acids, which are essential components of the cell walls of mycobacteria and related bacteria such as Nocardia and Rhodococcus. The structures of mycolic acids are composed of a meromycolic chain and an alpha-branch. Functional groups and carbon chain lengths vary depending on the genus, species and strain levels of bacteria. Corynebacteria also synthesize mycolic acids, called corynomycolic acids, which are shorter and less modified than mycobacterial mycolic acids. In mycobacteria, the biosynthetic pathway starts with de novo synthesis and elongation of fatty acids by FAS I and FAS II, respectively. FAS II products undergo further elongation, desaturation and modification to produce meromycolic acids, while carboxylation of very-long-chain acyl-CoA further elongated by FAS I yields carboxyacyl-CoA (alpha-branch). Mycolic beta-ketoester formed by condensation of the activated meromycolic chain and the carboxylated acyl chain, upon reduction, leads to the mature mycolate, TMM (trehalose monomycolate). Mycolyltransferase (Ag85) then catalyzes the transfer of a mycolate from TMM to the cell wall arabinogalactan and to other TMMs to form mAGP and TDM (trehalose dimycolate), respectively.
